Glycolate biosynthesis in Sphaerotilus montanus

Class: Organic acid metabolism. Proteins placed by automatic annotation (unreviewed entries).

Sub-pathway: glycolate from 2-phosphoglycolate
Step 1 of 1: phosphoglycolate phosphatase (EC 3.1.3.18). Genes: BDD16_001360 (A0A7Y9QXE4)
  2-phosphoglycolate + H2O = glycolate + phosphate [RHEA:14369]
